Glycerol degradation via glycerol kinase pathway in Spiribacter salilacus

Class: Polyol metabolism. Proteins placed by automatic annotation (unreviewed entries).

Sub-pathway: sn-glycerol 3-phosphate from glycerol
Step 1 of 1: glycerol kinase (EC 2.7.1.30). Genes: glpK (GH984_09685, A0A6N7QTP9)
  glycerol + ATP = sn-glycerol 3-phosphate + ADP + H(+) [RHEA:21644]
